Phospholipid metabolism in Geobacillus subterraneus

Class: Lipid metabolism. Proteins placed by automatic annotation (unreviewed entries).

Member: acyl phosphate:glycerol-3-phosphate acyltransferase (EC 2.3.1.275). Genes: plsY (GsuE55_10630, A0A679FKA1)
  an acyl phosphate + sn-glycerol 3-phosphate = a 1-acyl-sn-glycero-3-phosphate + phosphate [RHEA:34075]
Member: phosphate acyltransferase (EC 2.3.1.274). Genes: plsX (GsuE55_15550, A0A679FJZ0)
  a fatty acyl-[ACP] + phosphate = an acyl phosphate + holo-[ACP] [RHEA:42292]
